Pathway: Fatty acid degradation - Agaricus bisporus var. burnettii JB137-S8
KEGG pathway abp00071
Organism: Agaricus bisporus var. burnettii JB137-S8 (Eukaryotes > Fungi > Basidiomycetes > Agaricomycetes)
The steps and any description are KEGG's general ones. This genome's genes are matched to them by orthology.
Class: Metabolism > Lipid metabolism

beta-Oxidation (module M00087, partly present):
1) Palmitoyl-CoA => trans-Hexadec-2-enoyl-CoA. Palmitoyl-CoA + FAD <=> trans-Hexadec-2-enoyl-CoA + FADH2 (R01279, EC 1.3.3.6, 1.3.8.7). Catalysed by acyl-CoA oxidase: AGABI1DRAFT_108106 (AGABI1DRAFT108106), AGABI1DRAFT_43395 (AGABI1DRAFT43395), AGABI1DRAFT_79987 (AGABI1DRAFT79987); acyl-CoA dehydrogenase: AGABI1DRAFT_113662 (AGABI1DRAFT113662).
2) trans-Hexadec-2-enoyl-CoA <=> (S)-3-Hydroxyhexadecanoyl-CoA. (S)-3-Hydroxyhexadecanoyl-CoA <=> trans-Hexadec-2-enoyl-CoA + H2O (R04738, EC 4.2.1.17). Catalysed by enoyl-CoA hydratase: AGABI1DRAFT_112523 (AGABI1DRAFT112523).
3) (S)-3-Hydroxyhexadecanoyl-CoA <=> 3-Oxopalmitoyl-CoA. Reaction R04737. No gene is listed for this step.
4) 3-Oxopalmitoyl-CoA <=> Tetradecanoyl-CoA + Acetyl-CoA. Tetradecanoyl-CoA + Acetyl-CoA <=> CoA + 3-Oxopalmitoyl-CoA (R03991, EC 2.3.1.16). Catalysed by acetyl-CoA acyltransferase 1: AGABI1DRAFT_112317 (AGABI1DRAFT112317), AGABI1DRAFT_32206 (AGABI1DRAFT32206), AGABI1DRAFT_51517 (AGABI1DRAFT51517).
5) Tetradecanoyl-CoA => trans-Tetradec-2-enoyl-CoA. Tetradecanoyl-CoA + FAD <=> trans-Tetradec-2-enoyl-CoA + FADH2 (R03990, EC 1.3.3.6, 1.3.8.7). Catalysed by acyl-CoA oxidase: AGABI1DRAFT_108106, AGABI1DRAFT_43395, AGABI1DRAFT_79987; acyl-CoA dehydrogenase: AGABI1DRAFT_113662.
6) trans-Tetradec-2-enoyl-CoA <=> (S)-3-Hydroxytetradecanoyl-CoA. (S)-3-Hydroxytetradecanoyl-CoA <=> trans-Tetradec-2-enoyl-CoA + H2O (R04740, EC 4.2.1.17). Catalysed by enoyl-CoA hydratase: AGABI1DRAFT_112523.
7) (S)-3-Hydroxytetradecanoyl-CoA <=> 3-Oxotetradecanoyl-CoA. Reaction R04739. No gene is listed for this step.
8) 3-Oxotetradecanoyl-CoA <=> Lauroyl-CoA + Acetyl-CoA. Lauroyl-CoA + Acetyl-CoA <=> CoA + 3-Oxotetradecanoyl-CoA (R03858, EC 2.3.1.16). Catalysed by acetyl-CoA acyltransferase 1: AGABI1DRAFT_112317, AGABI1DRAFT_32206, AGABI1DRAFT_51517.
9) Lauroyl-CoA => 2-trans-Dodecenoyl-CoA. Lauroyl-CoA + FAD <=> 2-trans-Dodecenoyl-CoA + FADH2 (R03857, EC 1.3.3.6, 1.3.8.7). Catalysed by acyl-CoA oxidase: AGABI1DRAFT_108106, AGABI1DRAFT_43395, AGABI1DRAFT_79987; acyl-CoA dehydrogenase: AGABI1DRAFT_113662.
10) 2-trans-Dodecenoyl-CoA <=> (S)-3-Hydroxydodecanoyl-CoA. (S)-3-Hydroxydodecanoyl-CoA <=> 2-trans-Dodecenoyl-CoA + H2O (R04170, EC 4.2.1.17). Catalysed by enoyl-CoA hydratase: AGABI1DRAFT_112523.
11) (S)-3-Hydroxydodecanoyl-CoA <=> 3-Oxododecanoyl-CoA. Reaction R04741. No gene is listed for this step.
12) 3-Oxododecanoyl-CoA <=> Decanoyl-CoA + Acetyl-CoA. Decanoyl-CoA + Acetyl-CoA <=> CoA + 3-Oxododecanoyl-CoA (R04742, EC 2.3.1.16). Catalysed by acetyl-CoA acyltransferase 1: AGABI1DRAFT_112317, AGABI1DRAFT_32206, AGABI1DRAFT_51517.
13) Decanoyl-CoA => trans-Dec-2-enoyl-CoA. Decanoyl-CoA + FAD <=> trans-Dec-2-enoyl-CoA + FADH2 (R04754, EC 1.3.3.6, 1.3.8.7). Catalysed by acyl-CoA oxidase: AGABI1DRAFT_108106, AGABI1DRAFT_43395, AGABI1DRAFT_79987; acyl-CoA dehydrogenase: AGABI1DRAFT_113662.
14) trans-Dec-2-enoyl-CoA <=> (S)-Hydroxydecanoyl-CoA. (S)-Hydroxydecanoyl-CoA <=> trans-Dec-2-enoyl-CoA + H2O (R04744, EC 4.2.1.17). Catalysed by enoyl-CoA hydratase: AGABI1DRAFT_112523.
15) (S)-Hydroxydecanoyl-CoA <=> 3-Oxodecanoyl-CoA. Reaction R04743. No gene is listed for this step.
16) 3-Oxodecanoyl-CoA <=> Octanoyl-CoA + Acetyl-CoA. Octanoyl-CoA + Acetyl-CoA <=> CoA + 3-Oxodecanoyl-CoA (R03778, EC 2.3.1.16). Catalysed by acetyl-CoA acyltransferase 1: AGABI1DRAFT_112317, AGABI1DRAFT_32206, AGABI1DRAFT_51517.
17) Octanoyl-CoA => trans-Oct-2-enoyl-CoA. Octanoyl-CoA + FAD <=> trans-Oct-2-enoyl-CoA + FADH2 (R03777, EC 1.3.3.6, 1.3.8.7). Catalysed by acyl-CoA oxidase: AGABI1DRAFT_108106, AGABI1DRAFT_43395, AGABI1DRAFT_79987; acyl-CoA dehydrogenase: AGABI1DRAFT_113662.
18) trans-Oct-2-enoyl-CoA <=> (S)-3-Hydroxyoctanoyl-CoA. (S)-3-Hydroxyoctanoyl-CoA <=> trans-Oct-2-enoyl-CoA + H2O (R04746, EC 4.2.1.17). Catalysed by enoyl-CoA hydratase: AGABI1DRAFT_112523.
19) (S)-3-Hydroxyoctanoyl-CoA <=> 3-Oxooctanoyl-CoA. Reaction R04745. No gene is listed for this step.
20) 3-Oxooctanoyl-CoA <=> Hexanoyl-CoA + Acetyl-CoA. Hexanoyl-CoA + Acetyl-CoA <=> CoA + 3-Oxooctanoyl-CoA (R04747, EC 2.3.1.16). Catalysed by acetyl-CoA acyltransferase 1: AGABI1DRAFT_112317, AGABI1DRAFT_32206, AGABI1DRAFT_51517.
21) Hexanoyl-CoA => trans-Hex-2-enoyl-CoA. Hexanoyl-CoA + FAD <=> trans-Hex-2-enoyl-CoA + FADH2 (R04751, EC 1.3.3.6, 1.3.8.5, 1.3.8.7). Catalysed by acyl-CoA oxidase: AGABI1DRAFT_108106, AGABI1DRAFT_43395, AGABI1DRAFT_79987; acyl-CoA dehydrogenase: AGABI1DRAFT_113662; short-chain 2-methylacyl-CoA dehydrogenase: AGABI1DRAFT_116215 (AGABI1DRAFT116215).
22) trans-Hex-2-enoyl-CoA <=> (S)-Hydroxyhexanoyl-CoA. (S)-Hydroxyhexanoyl-CoA <=> trans-Hex-2-enoyl-CoA + H2O (R04749, EC 4.2.1.17). Catalysed by enoyl-CoA hydratase: AGABI1DRAFT_112523.
23) (S)-Hydroxyhexanoyl-CoA <=> 3-Oxohexanoyl-CoA. Reaction R04748. No gene is listed for this step.
24) 3-Oxohexanoyl-CoA <=> Butanoyl-CoA + Acetyl-CoA. Acetyl-CoA + Butanoyl-CoA <=> CoA + 3-Oxohexanoyl-CoA (R01177, EC 2.3.1.16, 2.3.1.9). Catalysed by acetyl-CoA C-acetyltransferase: AGABI1DRAFT_113550 (AGABI1DRAFT113550); acetyl-CoA acyltransferase 1: AGABI1DRAFT_112317, AGABI1DRAFT_32206, AGABI1DRAFT_51517.
25) Butanoyl-CoA => Crotonoyl-CoA. Butanoyl-CoA + FAD <=> FADH2 + Crotonoyl-CoA (R01175, EC 1.3.3.6, 1.3.8.7). Catalysed by acyl-CoA oxidase: AGABI1DRAFT_108106, AGABI1DRAFT_43395, AGABI1DRAFT_79987; acyl-CoA dehydrogenase: AGABI1DRAFT_113662; short-chain 2-methylacyl-CoA dehydrogenase: AGABI1DRAFT_116215.
26) Crotonoyl-CoA <=> (S)-3-Hydroxybutanoyl-CoA. (S)-3-Hydroxybutanoyl-CoA <=> Crotonoyl-CoA + H2O (R03026, EC 4.2.1.17). Catalysed by enoyl-CoA hydratase: AGABI1DRAFT_112523.
27) (S)-3-Hydroxybutanoyl-CoA <=> Acetoacetyl-CoA. Reaction R01975. No gene is listed for this step.
28) Acetoacetyl-CoA <=> Acetyl-CoA. 2 Acetyl-CoA <=> CoA + Acetoacetyl-CoA (R00238, EC 2.3.1.16, 2.3.1.9). Catalysed by acetyl-CoA C-acetyltransferase: AGABI1DRAFT_113550; acetyl-CoA acyltransferase 1: AGABI1DRAFT_112317, AGABI1DRAFT_32206, AGABI1DRAFT_51517.

Further reactions:
- Hexadecanoic acid <=> Palmitoyl-CoA. ATP + Hexadecanoic acid + CoA <=> AMP + Palmitoyl-CoA + Diphosphate (R01280, EC 6.2.1.3). Catalysed by long-chain-fatty-acid---CoA ligase: AGABI1DRAFT_104754 (AGABI1DRAFT104754), AGABI1DRAFT_115928 (AGABI1DRAFT115928), AGABI1DRAFT_120887 (AGABI1DRAFT120887), AGABI1DRAFT_82536 (AGABI1DRAFT82536), AGABI1DRAFT_98109 (AGABI1DRAFT98109).
- Glutaryl-CoA => Crotonoyl-CoA. Glutaryl-CoA + FAD <=> FADH2 + Crotonoyl-CoA + CO2 (R02487, EC 1.3.8.6). Catalysed by glutaryl-CoA dehydrogenase: AGABI1DRAFT_56516 (AGABI1DRAFT56516).
- cis,cis-3,6-Dodecadienoyl-CoA <=> trans,cis-Lauro-2,6-dienoyl-CoA (R04756, EC 5.3.3.8). Catalysed by Delta3-Delta2-enoyl-CoA isomerase: AGABI1DRAFT_111301 (AGABI1DRAFT111301).
- Primary alcohol <=> Aldehyde. Primary alcohol + NAD+ <=> Aldehyde + NADH + H+ (R00623, EC 1.1.1.1). Catalysed by S-(hydroxymethyl)glutathione dehydrogenase / alcohol dehydrogenase: AGABI1DRAFT_113598 (AGABI1DRAFT113598); alcohol dehydrogenase, propanol-preferring: AGABI1DRAFT_111720 (AGABI1DRAFT111720), AGABI1DRAFT_86600 (AGABI1DRAFT86600).
- Aldehyde <=> Fatty acid. Aldehyde + NAD+ + H2O <=> Fatty acid + NADH + H+ (R00631, EC 1.2.1.3). Catalysed by aldehyde dehydrogenase (NAD+): AGABI1DRAFT_108032 (AGABI1DRAFT108032), AGABI1DRAFT_108035 (AGABI1DRAFT108035), AGABI1DRAFT_115102 (AGABI1DRAFT115102), AGABI1DRAFT_116737 (AGABI1DRAFT116737), AGABI1DRAFT_130198 (AGABI1DRAFT130198), AGABI1DRAFT_34305 (AGABI1DRAFT34305), AGABI1DRAFT_35744 (AGABI1DRAFT35744), AGABI1DRAFT_36322 (AGABI1DRAFT36322), AGABI1DRAFT_46604 (AGABI1DRAFT46604), AGABI1DRAFT_46701 (AGABI1DRAFT46701), AGABI1DRAFT_47374 (AGABI1DRAFT47374), AGABI1DRAFT_61598 (AGABI1DRAFT61598), AGABI1DRAFT_80727 (AGABI1DRAFT80727), AGABI1DRAFT_84828 (AGABI1DRAFT84828), AGABI1DRAFT_86450 (AGABI1DRAFT86450); aldehyde dehydrogenase family 7 member A1: AGABI1DRAFT_114711 (AGABI1DRAFT114711).

Modules complete in this genome:
- beta-Oxidation, acyl-CoA synthesis (M00086)
